Pathway: Chloroalkane and chloroalkene degradation - Sporosarcina thermotolerans
KEGG pathway stho00625
Organism: Sporosarcina thermotolerans (Prokaryotes > Bacteria > Bacilli > Sporosarcina)
Derived from the reference map by orthology, which does not show that the pathway is active here.
Only part of this genome's gene assignments is listed here.
Class: Metabolism > Xenobiotics biodegradation and metabolism

Reactions
- trans-3-Chloro-2-propene-1-ol => trans-3-Chloroallyl aldehyde. trans-3-Chloro-2-propene-1-ol + NAD+ <=> trans-3-Chloroallyl aldehyde + NADH + H+ (R05233, EC 1.1.1.1). Catalysed by alcohol dehydrogenase, propanol-preferring: QNH10_06810.
- cis-3-Chloro-2-propene-1-ol => cis-3-Chloroallyl aldehyde. cis-3-Chloro-2-propene-1-ol + NAD+ <=> cis-3-Chloroallyl aldehyde + NADH + H+ (R05234, EC 1.1.1.1). Catalysed by alcohol dehydrogenase, propanol-preferring: QNH10_06810.
